Chlorocyclohexane and chlorobenzene degradation - Rhodobiaceae bacterium SMS8
KEGG pathway rbs00361
Organism: Rhodobiaceae bacterium SMS8 (Prokaryotes > Bacteria > Alphaproteobacteria > unclassified Rhodobiaceae)
Genes are placed on KEGG's reference pathway by orthology. The organism may not use every step.
Only part of this genome's gene assignments is listed here.
Class: Metabolism > Xenobiotics biodegradation and metabolism

[Reactions]
- 2-Chloromaleylacetate => 2-Maleylacetate. 2-Chloromaleylacetate + NADH <=> 2-Maleylacetate + NAD+ + Cl- (R05355, EC 1.3.1.32). Catalysed by maleylacetate reductase: tfdF (RHODOSMS8_02733).
- 1,3,4,6-Tetrachloro-1,4-cyclohexadiene => 2,4,5-Trichloro-2,5-cyclohexadiene-1-ol. 1,3,4,6-Tetrachloro-1,4-cyclohexadiene + H2O <=> 2,4,5-Trichloro-2,5-cyclohexadiene-1-ol + Hydrochloric acid (R05369, EC 3.8.1.5). Catalysed by haloalkane dehalogenase: dhmA1 (RHODOSMS8_00756), dhmA (RHODOSMS8_01152), linB (RHODOSMS8_02659).
- 2,4,5-Trichloro-2,5-cyclohexadiene-1-ol => 2,5-Dichloro-2,5-cyclohexadiene-1,4-diol. 2,4,5-Trichloro-2,5-cyclohexadiene-1-ol + H2O <=> 2,5-Dichloro-2,5-cyclohexadiene-1,4-diol + Hydrochloric acid (R05370, EC 3.8.1.5). Catalysed by haloalkane dehalogenase: dhmA1, dhmA, linB.
- 2,5-Dichloro-4-oxohex-2-enedioate => 2-Chloro-3-oxoadipate. 2,5-Dichloro-4-oxohex-2-enedioate + 2 NADH + 2 H+ <=> 2-Chloro-3-oxoadipate + Hydrochloric acid + 2 NAD+ (R06848, EC 1.3.1.32). Catalysed by maleylacetate reductase: tfdF.
- beta-1,2,3,4,5,6-Hexachlorocyclohexane => beta-2,3,4,5,6-Pentachlorocyclohexanol. beta-1,2,3,4,5,6-Hexachlorocyclohexane + H2O <=> beta-2,3,4,5,6-Pentachlorocyclohexanol + Hydrochloric acid (R07669, EC 3.8.1.5). Catalysed by haloalkane dehalogenase: dhmA1, dhmA, linB.
- beta-2,3,4,5,6-Pentachlorocyclohexanol => beta-2,3,5,6-Tetrachloro-1,4-cyclohexanediol. beta-2,3,4,5,6-Pentachlorocyclohexanol + H2O <=> beta-2,3,5,6-Tetrachloro-1,4-cyclohexanediol + Hydrochloric acid (R07670, EC 3.8.1.5). Catalysed by haloalkane dehalogenase: dhmA1, dhmA, linB.
- 2,3,5-Trichloromaleylacetate => 2,4-Dichloro-3-oxoadipate. 2,3,5-Trichloromaleylacetate + 2 NADH + 2 H+ <=> 2,4-Dichloro-3-oxoadipate + 2 NAD+ + Hydrochloric acid (R09137, EC 1.3.1.32). Catalysed by maleylacetate reductase: tfdF.
- 2,3,5-Trichloromaleylacetate => 2,4-Dichloro-3-oxoadipate. 2,3,5-Trichloromaleylacetate + 2 NADPH + 2 H+ <=> 2,4-Dichloro-3-oxoadipate + 2 NADP+ + Hydrochloric acid (R09138, EC 1.3.1.32). Catalysed by maleylacetate reductase: tfdF.
